Tetrahydrofolate interconversion in Bos taurus

Class: One-carbon metabolism. Proteins placed by automatic annotation (unreviewed entries).

Member: glycine hydroxymethyltransferase (EC 2.1.2.1). Genes: SHMT1 (A0A140T896)
  (6R)-5,10-methylene-5,6,7,8-tetrahydrofolate + glycine + H2O = (6S)-5,6,7,8-tetrahydrofolate + L-serine [RHEA:15481]
Member: methylenetetrahydrofolate reductase (NADPH) (EC 1.5.1.53); methylenetetrahydrofolate reductase [NAD(P)H] (EC 1.5.1.20). Genes: MTHFR (F1MF22)
  (6S)-5-methyl-5,6,7,8-tetrahydrofolate + NADP(+) = (6R)-5,10-methylene-5,6,7,8-tetrahydrofolate + NADPH + H(+) [RHEA:19817]
Member: methenyltetrahydrofolate cyclohydrolase (EC 3.5.4.9); formate--tetrahydrofolate ligase (EC 6.3.4.3). Genes: MTHFD1 (A4FUD0)
  (6R)-5,10-methenyltetrahydrofolate + H2O = (6R)-10-formyltetrahydrofolate + H(+) [RHEA:23700]
  (6S)-5,6,7,8-tetrahydrofolate + formate + ATP = (6R)-10-formyltetrahydrofolate + ADP + phosphate [RHEA:20221]
Other members. Genes: MTHFD1 (F6PS75)
